Carnitine biosynthesis in Gelatoporia subvermispora B

Class: Amine and polyamine biosynthesis. Proteins placed by automatic annotation (unreviewed entries).

Member: trimethyllysine dioxygenase (EC 1.14.11.8). Genes: CERSUDRAFT_118069 (M2R5R7)
  N(6),N(6),N(6)-trimethyl-L-lysine + 2-oxoglutarate + O2 = (3S)-3-hydroxy-N(6),N(6),N(6)-trimethyl-L-lysine + succinate + CO2 [RHEA:14181]
